754.3 (emmamglass/ProbioticsAndWomensHealth): Starch and sucrose metabolism
Organism: Pasteurella dagmatis
14 reactions and 18 genes.
The model file names no subsystems; reactions are grouped by the subsystem or pathway that their identifiers have in BiGG, VMH, KEGG or MetaCyc, so a group may be only a fragment of its pathway.
Identifiers like now:GBF35_11770 are KEGG genes, often of other species, which seem to stand in for this genome's matching genes.

reaction | equation | compartment | EC | gene rule | PMID
rxn06403_c: D-Glucoside glucohydrolase | D-Glucoside + H2O ⇌ D-Glucose + ROH | cytosol | 3.2.1.21 | now:GBF35_11770 | -
rxn33580_c: Cellobiose Glucohydrolase | CELB + H2O ⇌ 2 beta-D-Glucose | cytosol | 3.2.1.21 | now:GBF35_11770 | -
rxn19776_c: Adenosine Diphosphate Glucose Pyrophosphorylase | Glucose-1-phosphate + ATP → ADPglucose + PPi | cytosol | 2.7.7.27 | pdag:4362423_00819 | -
rxn01967_c: beta-D-Glucose 1-phosphate 1,6-phosphomutase | beta-D-Glucose 1-phosphate ⇌ beta-D-Glucose 6-phosphate | cytosol | 5.4.2.6 | ckn:Calkro_0089 | -
rxn31426_c: 1,4-alpha-D-Glucan:orthophosphate alpha-D-glucosyltransferase | Amylose + Glucose-1-phosphate ⇌ Phosphate + Starch | cytosol | 2.4.1.1 | pdag:4362423_00822 or pdag:4362423_01713 or pdag:4362423_00817 or pdag:4362423_01712 or pdag:4362423_00820 | -
rxn11965_c: rxn11965 | TRHL + Protein N-pros-phosphohistidine ⇌ Trehalose 6-phosphate + Protein histidine | cytosol | 2.7.1.69 | pdag:4362423_01366 or pdag:4362423_00570 | -
rxn15073_c: Alpha,Alpha-Trehalose-6-Phosphate Phosphoglucohydrolase | Trehalose 6-phosphate + H2O ⇌ 6-O-phosphonato-alpha-D-glucopyranose + ALPHA-D-GLUCOSE | cytosol | 3.2.1.122 | pdag:4362423_01365 | -
rxn28256_c: R06088 | H2O + Sucrose ⇌ ALPHA-D-GLUCOSE + FRUCTOSE | cytosol | 3.2.1.20, 3.2.1.26, 3.2.1.48 | kpj:N559_3834 or pdag:4362423_01999 | -
rxn38344_c: Hexokinase | FRUCTOSE + ATP ⇌ ADP + H+ + 6-O-phosphonato-beta-D-fructofuranose | cytosol | 2.7.1.1, 2.7.1.4 | pdag:4362423_02000 or pdag:4362423_01914 | -
rxn15604_c: R06212 | Sucrose + Protein N-pros-phosphohistidine ⇌ 6-Phosphosucrose + Protein histidine | cytosol | 2.7.1.69 | pdag:4362423_01997 | -
rxn30018_c: Beta-Fructofuranosidase | H2O + 6-Phosphosucrose ⇌ D-glucose-6-phosphate + D-Fructose | cytosol | 3.2.1.26 | kpj:N559_3834 or pdag:4362423_01999 | -
rxn31919_c: Sucrose-Phosphatase | H2O + 6-Phosphosucrose → Phosphate + Sucrose | cytosol | 3.1.3.24 | nhl:Nhal_2558 | -
rxn15449_c: Protein-N(pai)-phosphohistidine:sugar N(pai)-phosphotransferase | Maltose + Protein N-pros-phosphohistidine ⇌ maltose-6-phosphate + Protein histidine | cytosol | 2.7.1.69 | pdag:4362423_00570 | -
rxn38824_c: UDP glucuronic epimerase | UDPglucuronate ⇌ UDPgalacturonate | cytosol | 5.1.3.6 | deo:CAY53_10930 | -